S-adenosyl-L-methionine biosynthesis in Aspergillus sclerotioniger CBS 115572

Class: Amino-acid biosynthesis. Proteins placed by automatic annotation (unreviewed entries).

Sub-pathway: S-adenosyl-L-methionine from L-methionine
Step 1 of 1: methionine adenosyltransferase (EC 2.5.1.6). Genes: BO94DRAFT_495292 (A0A317WG07)
  L-methionine + ATP + H2O = S-adenosyl-L-methionine + phosphate + diphosphate [RHEA:21080]

Not placed at a step:
Other members. Genes: BO94DRAFT_567684 (A0A317W622)
